Organism: Hahella chejuensis KCTC 2396. Proteins placed by automatic annotation (unreviewed entries).

Sub-pathway: spermidine from putrescine
Step 1 of 1: spermidine synthase (EC 2.5.1.16). Genes: speE (HCH_06404, Q2S8H4)
  S-adenosyl 3-(methylsulfanyl)propylamine + putrescine = S-methyl-5'-thioadenosine + spermidine + H(+) [RHEA:12721]

Pathway: spermidine biosynthesis (amine and polyamine biosynthesis) in Hahella chejuensis KCTC 2396.
